# MSLN
Organism: Homo sapiens
Evidence: text mining, prediction, high-throughput screens or automatic expansion of pathway diagrams; not curated as such by hand
Identifier: Q13421
Protein name: Mesothelin

Text-mined or predicted regulation:
TCF7 (Transcription factor 7) induces transcription of MSLN [TFactS, DoRothEA confidence D; PMID 15890249]
Transcription factors without a cited paper, each regulates transcription of MSLN: CEBPA, CTCF, EGR1, ESR1, ETS1, FOS, FOXA1, FOXP1, HNF4A [PAZAR, DoRothEA confidence D]; MBD3 [ReMap, DoRothEA confidence D]; TFAP2A [ENCODE-proximal]; TFAP2C [ENCODE-proximal, JASPAR, PAZAR, DoRothEA confidence C]; ZBTB7A [HOCOMOCO, ReMap, DoRothEA confidence C]